Organism: Zestomonas carbonaria. Proteins placed by automatic annotation (unreviewed entries).

Sub-pathway: GMP from XMP (L-Gln route)
Step 1 of 1: GMP synthase (glutamine-hydrolyzing) (EC 6.3.5.2). Genes: guaA (PSEWESI4_02347, A0A7U7EN16)
  XMP + L-glutamine + ATP + H2O = GMP + L-glutamate + AMP + diphosphate + 2 H(+) [RHEA:11680]

Pathway: GMP biosynthesis (purine metabolism) in Zestomonas carbonaria.
